TRNA-queuosine biosynthesis in Bradyrhizobium amphicarpaeae

Class: tRNA modification. Proteins placed by automatic annotation (unreviewed entries).

Member: preQ1 synthase (EC 1.7.1.13). Genes: queF (CIT40_16450, A0A2U8PWA7)
  7-aminomethyl-7-carbaguanine + 2 NADP(+) = 7-cyano-7-carbaguanine + 2 NADPH + 3 H(+) [RHEA:13409]
Member: tRNA-guanosine(34) preQ1 transglycosylase (EC 2.4.2.29). Genes: tgt (CIT40_15970, A0A2U8PUJ4)
  7-aminomethyl-7-carbaguanine + guanosine(34) in tRNA = 7-aminomethyl-7-carbaguanosine(34) in tRNA + guanine [RHEA:24104]
Member: S-adenosylmethionine:tRNA ribosyltransferase-isomerase (EC 2.4.99.17). Genes: queA (CIT40_15995, A0A2U8PU62)
  7-aminomethyl-7-carbaguanosine(34) in tRNA + S-adenosyl-L-methionine = epoxyqueuosine(34) in tRNA + adenine + L-methionine + 2 H(+) [RHEA:32155]
Member: epoxyqueuosine reductase (EC 1.17.99.6). Genes: queG (CIT40_31895, A0A2U8Q245)
  epoxyqueuosine(34) in tRNA + AH2 = queuosine(34) in tRNA + A + H2O [RHEA:32159]
